Organism: Spinacia oleracea
Source: PlantRegMap
Method: promoter scan with the factor's binding motif, no further support

Genes with the motif in their promoter (242):
Sp_001250_wynz, Sp_001680_qaoa, Sp_001981z75, Sp_002480_fihh, Sp_003220_wkrr, Sp_005331z221, Sp_005341z263, Sp_005341z264, Sp_005351z333, Sp_005351z338, Sp_005351z359, Sp_005351z360, Sp_006920_ijui, Sp_007151z436, Sp_007560_tfun, Sp_010881z565, Sp_010970_uhic, Sp_015340_kwih, Sp_015770_nwrs, Sp_018220_kayu, Sp_019560_xiny, Sp_020280_hqdp, Sp_022600_xpwu, Sp_022920_cfot, Sp_023230_ypps,
Sp_027660_rpqn, Sp_028680_ntko, Sp_030000_qwgp, Sp_030530_fhif, Sp_030990_oiop, Sp_032230_fcyz, Sp_033480_muuw, Sp_034161z1284, Sp_034161z1285, Sp_034161z1297, Sp_034161z1298, Sp_035470_jjrg, Sp_035570_wcjk, Sp_039200_mjyr, Sp_040910_rhaa, Sp_041361z1554, Sp_042230_isuc, Sp_044911z1690, Sp_045160_xpnu, Sp_046830_ndji, Sp_047050_qjrz, Sp_049210_nzhy, Sp_049790_guws, Sp_050861z1851, Sp_055810_tedm,
Sp_056851z2053, Sp_057231z2063, Sp_061330_cpis, Sp_064060_taeu, Sp_064560_zkje, Sp_064611z2291, Sp_065690_jyzu, Sp_066950_zday, Sp_068281z2388, Sp_069130_kmih, Sp_070510_pgck, Sp_071941z2517, Sp_072240_rtyf, Sp_072910_kmym, Sp_072960_gjsn, Sp_074390_cxok, Sp_074840_ehxk, Sp_075281z2638, Sp_076560_mxct, Sp_077060_ucsn, Sp_077530_kknz, Sp_078211z2706, Sp_079150_uwua, Sp_079771z2769, Sp_079891z2774,
Sp_081690_wymr, Sp_081750_ryox, Sp_081770_wmzp, Sp_082070_jdwe, Sp_083461z2959, Sp_083461z2960, Sp_083461z2966, Sp_083760_gqey, Sp_086190_tdeg, Sp_086200_ecoy, Sp_091160_ruoa, Sp_092010_ciys, Sp_092601z3307, Sp_093270_totw, Sp_097760_aozk, Sp_098030_tqhm, Sp_098160_foey, Sp_098530_sims, Sp_099840_pkir, Sp_103721z3757, Sp_105151z3811, Sp_107211z3903, Sp_110260_ajcc, Sp_110630_ecew, Sp_115440_jcgt,
Sp_116110_dayf, Sp_116820_oodk, Sp_117850_wngr, Sp_118291z4509, Sp_119530_iygt, Sp_122310_uzgg, Sp_123360_nazs, Sp_123471z4688, Sp_124510_qtir, Sp_125510_edeh, Sp_125590_osmk, Sp_129470_imcw, Sp_130660_zddm, Sp_130930_oqcm, Sp_131560_ejxs, Sp_133220_ytmt, Sp_134491z5137, Sp_135550_cusi, Sp_137170_goqi, Sp_138860_putq, Sp_139091z5319, Sp_140200_gwti, Sp_140210_crie, Sp_141040_qmwp, Sp_141640_jsyj,
Sp_142461z5484, Sp_142740_oimh, Sp_143671z5545, Sp_143960_yemn, Sp_150140_ycnd, Sp_151620_gzig, Sp_151960_ohqd, Sp_152480_imzf, Sp_152830_nwyi, Sp_153430_zjoi, Sp_153570_rktt, Sp_153780_psuy, Sp_154270_zice, Sp_155200_cste, Sp_156300_rakg, Sp_157221z6328, Sp_158811z6473, Sp_160220_pwrd, Sp_164281z6882, Sp_164440_agmt, Sp_164511z6982, Sp_164781z7013, Sp_164801z7097, Sp_166100_ixnc, Sp_167060_hztm,
Sp_167760_xauk, Sp_167980_hqpp, Sp_168890_mkyf, Sp_168930_pmsq, Sp_171600_rigj, Sp_174010_tsyx, Sp_174021z7863, Sp_174021z7864, Sp_175980_rkyn, Sp_177920_tjqh, Sp_178020_yppy, Sp_178090_mekh, Sp_179070_gyzn, Sp_179250_wgfc, Sp_179331z8187, Sp_179411z8196, Sp_179411z8197, Sp_181110_sqqh, Sp_181981z8480, Sp_185250_fted, Sp_185530_cuig, Sp_187790_tjdp, Sp_187961z9238, Sp_188160_zkoh, Sp_188371z9262,
Sp_190341z9589, Sp_192471z9867, Sp_195370_jyxp, Sp_195631z10235, Sp_195631z10249, Sp_195631z10262, Sp_195651z10283, Sp_197470_msiw, Sp_197561z10570, Sp_197561z10573, Sp_197651z10586, Sp_199031z10719, Sp_199571z10803, Sp_199571z10817, Sp_200420_azhy, Sp_202861z11258, Sp_202921z11354, Sp_202931z11454, Sp_203270_qwci, Sp_204541z11775, Sp_207481z12174, Sp_207801z12237, Sp_207821z12355, Sp_207900_mtje, Sp_208031z12573,
Sp_208031z12585, Sp_208041z12603, Sp_208041z12648, Sp_208121z12891, Sp_208121z12892, Sp_208131z12923, Sp_208181z13081, Sp_208181z13089, Sp_208211z13212, Sp_208211z13213, Sp_208211z13254, Sp_208231z13334, Sp_208231z13384, Sp_208231z13389, Sp_208231z13410, Sp_208231z13411, Sp_208251z13513, Sp_208251z13538, Sp_208251z13540, Sp_208251z13599, Sp_208251z13612, Sp_208331z13675, Sp_208351z13765, Sp_208351z13772, Sp_208391z13816,
Sp_208391z13818, Sp_208391z13819, Sp_208391z13848, Sp_208431z13946, Sp_208441z14000, Sp_208491z14126, Sp_208551z14301, Sp_208591z14569, Sp_208781z14897, Sp_208821z15179, Sp_208821z15180, Sp_208961z15494, Sp_209801z16568, Sp_210351z16968, Sp_211901z17759, Sp_213831z18196, Sp_214830_dgyw

Regulon: Sp_024910_nchh targets
